One subsystem of EMBL GEMs Hirschia maritima DSM 19733, a genome-scale metabolic model of Hirschia maritima DSM 19733: 9 reactions and 1 gene.
The model file names no subsystems; reactions are grouped by the subsystem or pathway that their identifiers have in BiGG, VMH, KEGG or MetaCyc, so a group may be only a fragment of its pathway.

- 3 H+ + (S)-Methylmalonyl-CoA + 2 NADPH + Arachidic acid -> CO2 + CoA + H2O + 2 NADP+ + Methyl behenic acid in the cytosol. FASm220, encoded by WP_018996759.1.
- 3 H+ + (S)-Methylmalonyl-CoA + 2 NADPH + Methyl behenic acid -> CO2 + CoA + H2O + 2 NADP+ + Dimethyl lignoceric acid in the cytosol. FASm240, encoded by WP_018996759.1.
- 3 H+ + (S)-Methylmalonyl-CoA + 2 NADPH + Dimethyl lignoceric acid -> CO2 + CoA + H2O + 2 NADP+ + Tri-methyl hexacosanoate in the cytosol. FASm260, encoded by WP_018996759.1.
- 3 H+ + (S)-Methylmalonyl-CoA + 2 NADPH + Tri-methyl hexacosanoate -> CO2 + CoA + H2O + 2 NADP+ + Tetra-methyl octacosanoate in the cytosol. FASm280, encoded by WP_018996759.1.
- 2 H+ + 2 Tetra-methyl octacosanoate + Phthiocerol A -> 2 H2O + Phthiocerol dimycocerosate A (Mtb) in the cytosol. PDIMAS, no gene assigned.
- 14 H+ + 2 Malonyl-CoA + 2 (S)-Methylmalonyl-CoA + 10 NADPH + Eicosanoyl-ACP (n-C20:0) -> 2 CO2 + 4 CoA + 5 H2O + 10 NADP+ + Phthiocerol precursor bound ACP in the cytosol. PREPTHS, no gene assigned.
- H2O + Phthiocerol precursor bound ACP -> Acyl carrier protein + H+ + Phthiocerol precursor in the cytosol. PREPHACPH, no gene assigned.
- H+ + Phthiocerol precursor -> CO2 + Phthiodolone in the cytosol. PHTHDLS, no gene assigned.
- S-Adenosyl-L-methionine + NADPH + Phthiodolone -> S-Adenosyl-L-homocysteine + NADP+ + Phthiocerol A in the cytosol. PHTHS, no gene assigned.

Subsystem: Membrane Metabolism